Organism: Xenopus tropicalis

Ligands in cell-cell communication lists:
app: listed by ConnectomeDB2025; inferred from the human pair; PMID 28646018

Receptor: adra2a